Carbohydrates and related molecules in Rhodoferax fermentans JCM 7819
Subsystem of EMBL GEMs Rhodoferax fermentans JCM 7819, a genome-scale metabolic model of Rhodoferax fermentans JCM 7819. It holds 5 reactions and 3 genes.
The model file names no subsystems; reactions are grouped by the subsystem or pathway that their identifiers have in BiGG, VMH, KEGG or MetaCyc, so a group may be only a fragment of its pathway.

- L-Arabinose + H+ + Nicotinamide adenine dinucleotide phosphate - reduced ⇌ Nicotinamide adenine dinucleotide phosphate + L Arabinitol in the cytosol. Arabinose reductase (EC 1.1.1.2, 1.1.1.21), encoded by WP_078363314.1.
- D Galactarate → H2O + 5 Dehydro 4 deoxy D glucarate in the cytosol. Galactarate dehydratase (EC 4.2.1.42), encoded by WP_078364247.1.
- 5 Dehydro 4 deoxy D glucarate → Pyruvate + 2 Hydroxy 3 oxopropanoate in the cytosol. 5 dehydro 4 deoxyglucarate aldolase (EC 4.1.2.20), no gene assigned.
- (R)-Glycerate + Nicotinamide adenine dinucleotide ⇌ H+ + Nicotinamide adenine dinucleotide - reduced + 2 Hydroxy 3 oxopropanoate in the cytosol. 2 hydroxy 3 oxopropionate reductase  NAD (EC 1.1.1, 1.1.1.60), encoded by WP_078364856.1.
- 2-Methylcitrate ⇌ Methylisocitrate in the cytosol. Methyl cis aconitase, no gene assigned.